Pathway: Meiosis - yeast - Kwoniella newhampshirensis
KEGG pathway kne04113
Organism: Kwoniella newhampshirensis (Eukaryotes > Fungi > Basidiomycetes > Tremellomycetes)
Genes are placed on KEGG's reference pathway by orthology. The organism may not use every step.
Class: Cellular Processes > Cell growth and death

## Interactions and regulation (reference wiring, genes placed by orthology)
Key: -> activation, -| inhibition, => induced expression, =| repressed expression, --- binding, -+- dissociation, ..> indirect effect, -/- lost interaction, ... state change.
D-Glucose is linked to IAR55_001648/IAR55_001976 (relation type not given)
IAR55_001648/IAR55_001976 -> IAR55_004131
IAR55_001670/IAR55_005393 -> IAR55_004131
IAR55_000100 --- IAR55_000185
the complex of IAR55_002371 + IAR55_005418 -| the complex of IAR55_003539 group (IAR55_003539, IAR55_007163, IAR55_001703, IAR55_003972, IAR55_002237, IAR55_003686, IAR55_000896, IAR55_006985, IAR55_006524) + IAR55_003776
IAR55_003318/IAR55_004146 -| IAR55_002226 (phosphorylation)
IAR55_000577 -| the complex of IAR55_002800 + IAR55_000321 + IAR55_004058 + IAR55_004271; IAR55_006610
IAR55_006610 -> IAR55_002226 (indirect effect)
IAR55_000577 -| the complex of IAR55_002800 + IAR55_000321 + IAR55_004058 + IAR55_004271
IAR55_001783/IAR55_003782 -| IAR55_000773 (phosphorylation)
IAR55_002226 -> IAR55_005339 (phosphorylation)
IAR55_005339 --- IAR55_003532 group (IAR55_003532, IAR55_006214, IAR55_004119, IAR55_001689)
IAR55_003532 group --- IAR55_000119 group (IAR55_000119, IAR55_006826, IAR55_004639, IAR55_003274, IAR55_001416, IAR55_000177)
the complex of IAR55_002347 + IAR55_001262/IAR55_003521 -> IAR55_004058 (indirect effect)
IAR55_004840 --- IAR55_000119 group
the complex of IAR55_004424 + IAR55_003006 -> IAR55_000119 group (phosphorylation)

## Genes
IAR55_004131 (92181389): adenylate cyclase [K01768; EC 4.6.1.1]
IAR55_004165 (92181423): checkpoint serine/threonine-protein kinase [K02178; EC 2.7.11.1]
IAR55_000119 (92177379): DNA replication licensing factor MCM5 [K02209; EC 5.6.2.3]
IAR55_006826 (92184084): DNA replication licensing factor MCM7 [K02210; EC 5.6.2.3]
IAR55_004639 (92181897): DNA replication licensing factor MCM4 [K02212; EC 5.6.2.3]
IAR55_005339 (92182597): cell division control protein 6 [K02213]
IAR55_004424 (92181682): cell division control protein 7 [K02214; EC 2.7.11.1]
IAR55_005065 (92182323): serine/threonine-protein kinase CHEK1 [K02216; EC 2.7.11.1]
IAR55_003006 (92180264): regulatory subunit for Cdc7p protein kinase [K02309]
IAR55_000577 (92177837): separase [K02365; EC 3.4.22.49]
IAR55_002371 (92179630): mitotic spindle assembly checkpoint protein MAD2 [K02537]
IAR55_003274 (92180532): DNA replication licensing factor MCM2 [K02540; EC 5.6.2.3]
IAR55_001416 (92178675): DNA replication licensing factor MCM3 [K02541; EC 5.6.2.3]
IAR55_000177 (92177437): DNA replication licensing factor MCM6 [K02542; EC 5.6.2.3]
IAR55_003532 (92180790): origin recognition complex subunit 1 [K02603]
IAR55_006214 (92183472): origin recognition complex subunit 2 [K02604]
IAR55_004119 (92181377): origin recognition complex subunit 4 [K02606]
IAR55_001689 (92178948): origin recognition complex subunit 5 [K02607]
IAR55_000100 (92177360): cell cycle checkpoint protein [K02830; EC 3.1.11.2]
IAR55_003318 (92180576): mitosis inhibitor protein kinase SWE1 [K03114; EC 2.7.11.1]
IAR55_004146 (92181404): mitosis inhibitor protein kinase SWE1 [K03114; EC 2.7.11.1]
IAR55_003539 (92180797): anaphase-promoting complex subunit 1 [K03348]
IAR55_007163 (92184421): anaphase-promoting complex subunit 2 [K03349]
IAR55_001703 (92178962): anaphase-promoting complex subunit 3 [K03350]
IAR55_003972 (92181230): anaphase-promoting complex subunit 4 [K03351]
IAR55_002237 (92179496): anaphase-promoting complex subunit 5 [K03352]
IAR55_003686 (92180944): anaphase-promoting complex subunit 6 [K03353]
IAR55_000896 (92178155): anaphase-promoting complex subunit 8 [K03355]
IAR55_006985 (92184243): anaphase-promoting complex subunit 10 [K03357]
IAR55_006524 (92183782): anaphase-promoting complex subunit 11 [K03358]
IAR55_003776 (92181034): cell division cycle 20, cofactor of APC complex [K03363]
IAR55_001262 (92178521): serine/threonine-protein phosphatase 2A regulatory subunit A [K03456]
IAR55_001783 (92179042): protein kinase A [K04345; EC 2.7.11.11]
IAR55_003782 (92181040): protein kinase A [K04345; EC 2.7.11.11]
IAR55_003521 (92180779): serine/threonine-protein phosphatase 2A catalytic subunit [K04382; EC 3.1.3.16]
IAR55_002226 (92179485): cyclin-dependent kinase [K04563; EC 2.7.11.22]
IAR55_001648 (92178907): guanine nucleotide-binding protein G(i) subunit alpha [K04630]
IAR55_001976 (92179235): guanine nucleotide-binding protein G(i) subunit alpha [K04630]
IAR55_000454 (92177714): serine/threonine-protein phosphatase PP1 catalytic subunit [K06269; EC 3.1.3.16]
IAR55_000479 (92177739): serine/threonine-protein phosphatase PP1 catalytic subunit [K06269; EC 3.1.3.16]
IAR55_004840 (92182098): cell division control protein 45 [K06628]
IAR55_000321 (92177581): structural maintenance of chromosome 1 [K06636]
IAR55_006610 (92183868): cell division cycle 14 [K06639; EC 3.1.3.16, 3.1.3.48]
IAR55_000185 (92177445): cell cycle checkpoint protein [K06662]
IAR55_002800 (92180058): structural maintenance of chromosome 3 (chondroitin sulfate proteoglycan 6) [K06669]
IAR55_004271 (92181529): cohesin complex subunit SA-1/2 [K06671]
IAR55_005418 (92182676): mitotic spindle assembly checkpoint protein MAD1 [K06679]
IAR55_007115 (92184373): serine/threonine-protein kinase mTOR [K07203; EC 2.7.11.1]
IAR55_001670 (92178929): GTPase KRas [K07827]
IAR55_005393 (92182651): GTPase KRas [K07827]
IAR55_000313 (92177573): MFS transporter, SP family, sugar:H+ symporter [K08139]
IAR55_000720 (92177980): MFS transporter, SP family, sugar:H+ symporter [K08139]
IAR55_001355 (92178614): MFS transporter, SP family, sugar:H+ symporter [K08139]
IAR55_003133 (92180391): MFS transporter, SP family, sugar:H+ symporter [K08139]
IAR55_004703 (92181961): MFS transporter, SP family, sugar:H+ symporter [K08139]
IAR55_006738 (92183996): MFS transporter, SP family, sugar:H+ symporter [K08139]
IAR55_004654 (92181912): meiotic recombination protein DMC1 [K10872]
IAR55_003179 (92180437): meiotic recombination protein SPO11 [K10878]
IAR55_002347 (92179606): serine/threonine-protein phosphatase 2A regulatory subunit B' [K11584]
IAR55_005676 (92182934): carbon catabolite-derepressing protein kinase [K12761; EC 2.7.11.1]
IAR55_001255 (92178514): meiosis induction protein kinase IME2/SME1 [K12765; EC 2.7.11.1]
IAR55_000773 (92178032): serine/threonine-protein kinase RIM15 [K12767; EC 2.7.11.36]
IAR55_004058 (92181316): meiotic recombination protein REC8, fungi type [K12780]
